Protein modification > glycosylation > N-linked glycosylation > dolichol-phosphate-linked oligosaccharide precursor assembly > beta-1,4-mannosyl-transferase (ALG1)
Oryza brachyantha, MapMan bin assignment (PLAZA 5.0)

Identifier: 18.1.1.4.3
Parent bin: Protein modification > glycosylation > N-linked glycosylation > dolichol-phosphate-linked oligosaccharide precursor assembly

Genes assigned to this bin (1):
- LOC102709541 (UDP-glycosyltransferase TURAN)
